(R)-pantothenate biosynthesis in Cladophialophora immunda

Class: Cofactor biosynthesis. Proteins placed by automatic annotation (unreviewed entries).

Sub-pathway: (R)-pantoate from 3-methyl-2-oxobutanoate
Step 1 of 2: 3-methyl-2-oxobutanoate hydroxymethyltransferase (EC 2.1.2.11). Genes: PV07_10461 (A0A0D2C0A0)
  (6R)-5,10-methylene-5,6,7,8-tetrahydrofolate + 3-methyl-2-oxobutanoate + H2O = 2-dehydropantoate + (6S)-5,6,7,8-tetrahydrofolate [RHEA:11824]

Sub-pathway: (R)-pantothenate from (R)-pantoate and beta-alanine
Step 1 of 1: pantoate--beta-alanine ligase (AMP-forming) (EC 6.3.2.1). Genes: PV07_00461 (A0A0D2CUS6)
  (R)-pantoate + beta-alanine + ATP = (R)-pantothenate + AMP + diphosphate + H(+) [RHEA:10912]
